AGORA2 Lactobacillus salivarius salivarius UCC118, a genome-scale metabolic model of Lactobacillus salivarius salivarius UCC118: subsystems with one or two reactions
Reactions are grouped by the subsystem they have in other AGORA2 strains.

Aminobenzoate degradation
- 4-nitrophenyl phosphate(2-) + H2O => H+ + phosphate + 4-Hydroxynitrobenzene, p-Nitrophenol in the cytoplasm. 4-Nitrophenyl phosphate phosphohydrolase (EC 3.1.3.1, 3.1.3.2, 3.1.3.41), encoded by 362948.14.peg.1397.
- Benzamide + H2O => benzoate + Ammonium in the cytoplasm. Acylamide aminohydrolase (EC 3.5.1.4), encoded by 362948.14.peg.2047.

Tryptophan metabolism
- 2 Acetyl-CoA <=> Acetoacetyl-CoA + CoA in the cytoplasm. Acetyl Coenzyme A C-Acetyltransferase (EC 2.3.1.9), no gene assigned.

Fatty acid oxidation
- acyl carrier protein + Acetyl-CoA <=> Acetyl-ACP + CoA in the cytoplasm. Acetyl Coenzyme A Acp Transacylase (EC 2.3.1.38), encoded by 362948.14.peg.1331 and 362948.14.peg.527 and 362948.14.peg.531.
- acyl carrier protein + Malonyl-CoA <=> CoA + Malonyl-[acyl-carrier protein] in the cytoplasm. Malonyl Coenzyme A-Acp Transacylase (EC 2.3.1.85), encoded by 362948.14.peg.529.

Glutathione metabolism
- L-cysteinylglycine + H2O => L-cysteine + Glycine in the cytoplasm. Alanyl Aminopeptidase (Cys-Gly) (EC 3.4.11.1, 3.4.11.2, 3.4.11.23, 3.4.13.-, 3.4.13.18), encoded by 362948.14.peg.1156 or 362948.14.peg.1343.
- ATP + L-cysteine + L-glutamate => ADP + gamma-L-Glutamyl-L-cysteine + H+ + phosphate in the cytoplasm. Gamma-Glutamylcysteine Synthetase (EC 6.3.2.2), encoded by 362948.14.peg.134.

Biotin metabolism
- Biotinyl-5-AMP + Diphosphate => ATP + Biotin + H+ in the cytoplasm. biotin-[acetyl-CoA-carboxylase] ligase, irreversible (EC 6.2.1.11, 6.3.4.9, 6.3.4.10, 6.3.4.11, 6.3.4.15), encoded by 362948.14.peg.400.
- Holocarboxylase (biotin covalent bound to Lys residue of apoC) + ATP + Bicarbonate => ADP + Carboxybiotin-carboxyl-carrier protein + H+ + phosphate in the cytoplasm. biotin-carboxyl-carrier-protein:carbon-dioxide ligase (ADP-forming), encoded by 362948.14.peg.400 and 362948.14.peg.532 and 362948.14.peg.534.

Benzoate degradation
- 2-Carboxy-2,5-dihydro-5-oxofuran-2-acetate + H+ => 5-Oxo-4,5-dihydrofuran-2-acetate + CO2 in the cytoplasm. 4-carboxymuconolactone decarboxylase (EC 4.1.1.44), encoded by 362948.14.peg.203 and 362948.14.peg.204.

Nucleotide sugar metabolism
- dTTP + D-Glucose 1-phosphate + H+ => dTDP-glucose(2-) + Diphosphate in the cytoplasm. Glucose-1-Phosphate Thymidylyltransferase (EC 2.7.7.24), encoded by 362948.14.peg.1667.
- dTDP-glucose(2-) => dTDP-4-dehydro-6-deoxy-alpha-D-glucose(2-) + H2O in the cytoplasm. DTDPglucose 4, 6-Dehydratase (EC 4.2.1.46), encoded by 362948.14.peg.1665.

Urea cycle
- L-Glutamate 5-semialdehyde => 1-Pyrroline-5-carboxylate + H2O + H+ in the cytoplasm. L-Glutamate 5-Semialdehyde Dehydratase (Spontaneous), no gene assigned.
- H+ + Ornithine => CO2 + Putrescine in the cytoplasm. Ornithine Decarboxylase (EC 4.1.1.17), encoded by 362948.14.peg.214.

Heparan sulfate degradation
- H2O + Lactulose => D-Fructose + D-Galactose in the cytoplasm. B-galactosidase (Lactulose), encoded by 362948.14.452_12.peg.

Lipopolysaccharide biosynthesis
- glucosyl-inner core oligosaccharide lipid A + UDPglucose => galactosyl-glucosyl-inner core oligosaccharide lipid A + H+ + UDP in the cytoplasm. galactosyltransferase I (LPS core synthesis) (EC 2.4.1.-), encoded by 362948.14.peg.1610.
- dTDP-4-dehydro-6-deoxy-L-mannose(2-) + H+ + NADPH <=> dTDP-L-rhamnose + NADP+ in the cytoplasm. dTDP-4-dehydrorhamnose reductase, reversible (EC 1.1.1.133), encoded by 362948.14.peg.1664.

tRNA Charging
- ATP + L-glutamate + tRNA (Glu) => AMP + L-Glutamyl-tRNA(Glu) + Diphosphate in the cytoplasm. Glutamyl-tRNA synthetase (EC 6.1.1.17), encoded by 362948.14.peg.1322.

Miscellaneous
- CO2 + H2O <=> H+ + Bicarbonate in the cytoplasm. Carboxylic Acid Dissociation (EC 4.2.1.1), no gene assigned.

Selenoamino acid metabolism
- H2O + selenomethionine <=> 2-Oxobutanoate + Methaneselenol + Ammonium in the cytoplasm. Cystathionine Gamma-Lyase (EC 4.4.1.1), encoded by 362948.14.101.peg.

Histidine metabolism
- H2O + Indole-3-acetamide => indole-3-acetate + Ammonium in the cytoplasm. iad[c] amidohydrolase (EC 3.5.1.4), encoded by 362948.14.peg.2047.

Oxidative phosphorylation
- H2O + Diphosphate => H+ + 2 phosphate in the cytoplasm. Inorganic Diphosphatase (EC 3.6.1.1), encoded by 362948.14.peg.908.

Lipoate metabolism
- ATP + Lipoate <=> lipoyl-AMP(1-) + Diphosphate in the cytoplasm. RE1944 (EC 2.3.1.65), encoded by 362948.14.peg.234.

ROS detoxification
- Hydrogen peroxide + Reduced thioredoxin => 2 H2O + Oxidized thioredoxin in the cytoplasm. hydrogen peroxide reductase (thioredoxin) (EC 1.11.1.7), encoded by 362948.14.peg.1176 or 362948.14.peg.1558.

Others
- H2O + Peptide-L-methionine + Oxidized thioredoxin <=> Peptide-L-methionine (R)-S-oxide + Reduced thioredoxin in the cytoplasm. Peptide-methionine thioredoxin-disulfide S-oxidoreductase, encoded by 362948.14.peg.103.

Sulfur metabolism
- H+ + NADPH + Oxidized thioredoxin <=> NADP+ + Reduced thioredoxin in the cytoplasm. Thioredoxin reductase (EC 1.8.1.9), encoded by 362948.14.peg.1819 or 362948.14.peg.515.

Tyrosine metabolism
- 2-Oxoglutarate + L-tyrosine <=> 3-(4-hydroxyphenyl)pyruvate + L-glutamate in the cytoplasm. Tyrosine Transaminase (EC 2.6.1.1, 2.6.1.5, 2.6.1.57, 2.6.1.9), encoded by 362948.14.1582_21.peg or 362948.14.316_21.peg or 362948.14.383_18.peg or 362948.14.768_21.peg.

Unassigned
- ATP + D-glycerate => 3-Phospho-D-glycerate + ADP + H+ in the cytoplasm. ATP:(R)-Glycerate 3-Phosphotransferase Ec:2.7.1.31, encoded by 362948.14.peg.1802.